KDO(2)-lipid A biosynthesis in Pikeienuella piscinae

Class: Glycolipid biosynthesis. Proteins placed by automatic annotation (unreviewed entries).

Other members. Genes: acpP (G5B40_03160, A0A7L5BY39)
